One subsystem of Gut microbiome atlas model msp_1991, a genome-scale metabolic model of unclassified Lachnospiraceae (metagenomic species pangenome msp_1991): 3 reactions.
The model file names no subsystems; reactions are grouped by the subsystem or pathway that their identifiers have in BiGG, VMH, KEGG or MetaCyc, so a group may be only a fragment of its pathway.

- ATP + PRPP -> PPi + Phosphoribosyl-ATP in the cytosol. 1-(5-Phospho-D-ribosyl)-ATP:pyrophosphate phosphoribosyl-transferase (EC 2.4.2.17), no gene assigned.
- H2O + Phosphoribosyl-ATP -> PPi + Phosphoribosyl-AMP in the cytosol. Phosphoribosyl-ATP pyrophosphohydrolase (EC 3.6.1.31), no gene assigned.
- H2O + Phosphoribosyl-AMP <-> phosphoribosylformiminoaicar-phosphate in the cytosol. 1-(5-phospho-D-ribosyl)-AMP 1,6-hydrolase (EC 3.5.4.19), no gene assigned.

Subsystem: Histidine metabolism